Organism: Ferriphaselus amnicola. Proteins placed by automatic annotation (unreviewed entries).

Sub-pathway: UDP-alpha-D-glucuronate from UDP-alpha-D-glucose
Step 1 of 1: UDP-glucose 6-dehydrogenase (EC 1.1.1.22). Genes: OYT1_ch0113 (A0A2Z6G8E6), OYT1_ch1482 (A0A2Z6GC32)
  UDP-alpha-D-glucose + 2 NAD(+) + H2O = UDP-alpha-D-glucuronate + 2 NADH + 3 H(+) [RHEA:23596]

Pathway: UDP-alpha-D-glucuronate biosynthesis (nucleotide-sugar biosynthesis) in Ferriphaselus amnicola.
